MapMan bin: Nutrient uptake > transition metal homeostasis > regulation
Species: Physcomitrium patens
Database: MapMan bin assignment (MapMan store resource 542)
Identifier: 25.4.2
Parent bin: Nutrient uptake > transition metal homeostasis
Child terms with annotated genes: Nutrient uptake > transition metal homeostasis > regulation > regulatory protein (SPL7) of copper homeostasis (2); Nutrient uptake > transition metal homeostasis > regulation > regulatory protein (KIN17) of copper homeostasis (1); Nutrient uptake > transition metal homeostasis > regulation > iron cation sensor protein (HRZ/BRUTUS) (3); Nutrient uptake > transition metal homeostasis > regulation > zinc cation sensor protein (bZIP19/bZIP23) (2); Nutrient uptake > transition metal homeostasis > regulation > bHLH-IVb-class transcriptional regulator (POPEYE) of iron homeostasis (2); Nutrient uptake > transition metal homeostasis > regulation > bHLH-IVc-class transcriptional regulator (PRI1) of transient metal homeostasis (3)

Nutrient uptake > transition metal homeostasis > regulation > regulatory protein (SPL7) of copper homeostasis (2):
pp3c3_31330v3.1, pp3c3_31350v3.1

Nutrient uptake > transition metal homeostasis > regulation > regulatory protein (KIN17) of copper homeostasis (1):
pp3c24_1610v3.1

Nutrient uptake > transition metal homeostasis > regulation > iron cation sensor protein (HRZ/BRUTUS) (3):
- pp3c25_14500v3.1
- pp3c25_14501v3.1
- pp3c6_1960v3.1

Nutrient uptake > transition metal homeostasis > regulation > zinc cation sensor protein (bZIP19/bZIP23) (2):
pp3c14_19470v3.1, pp3c17_21620v3.1

Nutrient uptake > transition metal homeostasis > regulation > bHLH-IVb-class transcriptional regulator (POPEYE) of iron homeostasis (2):
pp3c11_23000v3.1, pp3c7_3790v3.1

Nutrient uptake > transition metal homeostasis > regulation > bHLH-IVc-class transcriptional regulator (PRI1) of transient metal homeostasis (3):
pp3c12_4630v3.1, pp3c5_28980v3.1, pp3c4_16270v3.1
